A KEGG organism pathway
Organism: Amycolatopsis japonica (Prokaryotes > Bacteria > Actinomycetota > Amycolatopsis)
Projected from a reference pathway through KEGG orthologs, so not all of it need apply to this organism.

Reaction sequence 1:
1) D-Glucose 1-phosphate => dTDP-glucose. dTTP + D-Glucose 1-phosphate <=> Diphosphate + dTDP-glucose (R02328, EC 2.7.7.24). Catalysed by glucose-1-phosphate thymidylyltransferase: rmlA (AJAP_36715).
2) dTDP-glucose => dTDP-4-oxo-6-deoxy-D-glucose. dTDP-glucose <=> dTDP-4-oxo-6-deoxy-D-glucose + H2O (R06513, EC 4.2.1.46). Catalysed by dTDP-glucose 4,6-dehydratase: AJAP_23410, strE (AJAP_34620).
3) dTDP-4-oxo-6-deoxy-D-glucose <=> dTDP-4-dehydro-beta-L-rhamnose (R06514, EC 5.1.3.13). Catalysed by dTDP-4-dehydrorhamnose 3,5-epimerase: AJAP_36795.
4) dTDP-4-dehydro-beta-L-rhamnose => dTDP-L-rhamnose. dTDP-L-rhamnose + NADP+ <=> dTDP-4-dehydro-beta-L-rhamnose + NADPH + H+ (R02777, EC 1.1.1.133). Catalysed by dTDP-4-dehydrorhamnose reductase: rmlD (AJAP_34615).

Reaction sequence 2 (genes listed for only part of it):
1) dTDP-4-oxo-6-deoxy-D-glucose => dTDP-3,4-dioxo-2,6-dideoxy-D-glucose. dTDP-4-oxo-6-deoxy-D-glucose <=> dTDP-3,4-dioxo-2,6-dideoxy-D-glucose + H2O (R05518, EC 4.2.1.159). Catalysed by dTDP-4-dehydro-6-deoxy-alpha-D-glucopyranose 2,3-dehydratase: AJAP_32030.
2) dTDP-3,4-dioxo-2,6-dideoxy-D-glucose => dTDP-3-amino-2,3,6-trideoxy-4-keto-D-glucose. dTDP-3,4-dioxo-2,6-dideoxy-D-glucose + L-Glutamate <=> dTDP-3-amino-2,3,6-trideoxy-4-keto-D-glucose + 2-Oxoglutarate (R06631, EC 2.6.1.-). Catalysed by dTDP-3-amino-2,3,6-trideoxy-4-keto-D-glucose/dTDP-3-amino-3,4,6-trideoxy-alpha-D-glucose/dTDP-2,6-dideoxy-D-kanosamine transaminase: dnrJ (AJAP_32020).
3) dTDP-3-amino-2,3,6-trideoxy-4-keto-D-glucose => dTDP-3-N,N-dimethylamino-2,3,6-trideoxy-4-keto-D-glucose. Reaction R11045. No gene is listed for this step.
4) dTDP-3-N,N-dimethylamino-2,3,6-trideoxy-4-keto-D-glucose <=> dTDP-3-N,N-dimethylamino-4-oxo-2,3,6-trideoxy-L-allose (R11046, EC 5.1.3.-). Catalysed by 5-epimerase: staE (AJAP_32015).
5) dTDP-3-N,N-dimethylamino-4-oxo-2,3,6-trideoxy-L-allose => dTDP-L-megosamine. Reaction R11047. No gene is listed for this step.

Further reactions:
- dTDP-3-methyl-4-oxo-2,6-dideoxy-D-glucose <=> dTDP-3-methyl-4-oxo-2,6-dideoxy-L-allose (R08934, EC 5.1.3.-). Catalysed by 5-epimerase: staE.
- dTDP-4-oxo-2,6-dideoxy-D-allose <=> dTDP-4-oxo-2,6-dideoxy-L-mannose (R06433, EC 5.1.3.-). Catalysed by 5-epimerase: staE.
- dTDP-3-oxo-4,6-dideoxy-D-glucose => dTDP-3-amino-3,4,6-trideoxy-D-glucose. dTDP-3-oxo-4,6-dideoxy-D-glucose + L-Glutamate <=> dTDP-3-amino-3,4,6-trideoxy-D-glucose + 2-Oxoglutarate (R06426, EC 2.6.1.106). Catalysed by dTDP-3-amino-2,3,6-trideoxy-4-keto-D-glucose/dTDP-3-amino-3,4,6-trideoxy-alpha-D-glucose/dTDP-2,6-dideoxy-D-kanosamine transaminase: dnrJ.
- dTDP-3-oxo-2,6-dideoxy-D-glucose <=> dTDP-2,6-dideoxy-D-kanosamine (R08928). Catalysed by dTDP-3-amino-2,3,6-trideoxy-4-keto-D-glucose/dTDP-3-amino-3,4,6-trideoxy-alpha-D-glucose/dTDP-2,6-dideoxy-D-kanosamine transaminase: dnrJ.
- dTDP-6-deoxy-beta-L-talose <=> dTDP-L-rhamnose (R10279, EC 5.1.3.25). Catalysed by dTDP-L-rhamnose 4-epimerase: AJAP_03625.

This pathway is Polyketide sugar unit biosynthesis - Amycolatopsis japonica.
KEGG pathway aja00523
Class: Metabolism > Metabolism of terpenoids and polyketides

Modules complete in this genome:
- dTDP-L-Rha biosynthesis, Glc-1P => dTDP-L-Rha (M00793)
